N(7)-methylguanine-tRNA biosynthesis in Companilactobacillus kimchiensis

Class: tRNA modification. Proteins placed by automatic annotation (unreviewed entries).

Member: tRNA (guanine(46)-N(7))-methyltransferase (EC 2.1.1.33). Genes: trmB (IV57_GL002362, A0A0R2LJE2)
  guanosine(46) in tRNA + S-adenosyl-L-methionine = N(7)-methylguanosine(46) in tRNA + S-adenosyl-L-homocysteine [RHEA:42708]
